Gluconeogenesis in Paraglaciecola psychrophila 170

Class: Carbohydrate biosynthesis. Proteins placed by automatic annotation (unreviewed entries).

Member: pyruvate, water dikinase (EC 2.7.9.2). Genes: C427_1992 (K7AIU4)
  pyruvate + ATP + H2O = phosphoenolpyruvate + AMP + phosphate + 2 H(+) [RHEA:11364]
Member: glucose-6-phosphate isomerase (EC 5.3.1.9). Genes: pgi (C427_0714, K7A2V1)
  alpha-D-glucose 6-phosphate = beta-D-fructose 6-phosphate [RHEA:11816]
Member: triose-phosphate isomerase (EC 5.3.1.1). Genes: tpiA (C427_3463, K7A0Y6)
  D-glyceraldehyde 3-phosphate = dihydroxyacetone phosphate [RHEA:18585]
Member: phosphoenolpyruvate carboxykinase (ATP) (EC 4.1.1.49). Genes: pckA (C427_1242, K6ZR38)
  oxaloacetate + ATP = phosphoenolpyruvate + ADP + CO2 [RHEA:18617]
